DNA replication in Acinetobacter venetianus RAG-1 = CIP 110063

Class: Genetic information processing. Proteins placed by automatic annotation (unreviewed entries).

Member: ribonucleoside-diphosphate reductase (EC 1.17.4.1). Genes: F959_02902 (N8YHT8)
  a 2'-deoxyribonucleoside 5'-diphosphate + [thioredoxin]-disulfide + H2O = a ribonucleoside 5'-diphosphate + [thioredoxin]-dithiol [RHEA:23252]
Other members. Genes: F959_02904 (N8ZRI2)
